A KEGG organism pathway
Organism: Xiashengella succiniciproducens (Prokaryotes > Bacteria > Bacteroidota > Xiashengella)
Genes are placed on KEGG's reference pathway by orthology. The organism may not use every step.

Reactions
- L-Glutamate <=> Ammonia + 2-Oxoglutarate. L-Glutamate + NADP+ + H2O <=> 2-Oxoglutarate + Ammonia + NADPH + H+ (R00248, EC 1.4.1.13, 1.4.1.4). Catalysed by glutamate dehydrogenase (NADP+): gdhA (M9189_06455), gdhA (M9189_11575); glutamate synthase (NADPH) large chain: gltB (M9189_10840); glutamate synthase (NADPH) small chain: gltA (M9189_05240), M9189_10835.
- L-Glutamine + 2-Oxoglutarate => L-Glutamate. 2 L-Glutamate + NADP+ <=> L-Glutamine + 2-Oxoglutarate + NADPH + H+ (R00114, EC 1.4.1.13). Catalysed by glutamate synthase (NADPH) large chain: gltB; glutamate synthase (NADPH) small chain: gltA, M9189_10835.
- L-Glutamate => L-Glutamine. ATP + L-Glutamate + Ammonia <=> ADP + Orthophosphate + L-Glutamine (R00253, EC 6.3.1.2). Catalysed by glutamine synthetase: M9189_10830.
- L-Glutamine => Ammonia + L-Glutamate. L-Glutamine + H2O <=> L-Glutamate + Ammonia (R00256, EC 6.3.5.5). Catalysed by carbamoyl-phosphate synthase large subunit: carB (M9189_00025), carB (M9189_01975); carbamoyl-phosphate synthase small subunit: carA (M9189_02060).
- L-Glutamine => Carbamoyl phosphate. 2 ATP + L-Glutamine + HCO3- + H2O <=> 2 ADP + Orthophosphate + L-Glutamate + Carbamoyl phosphate (R00575, EC 6.3.5.5). Catalysed by carbamoyl-phosphate synthase large subunit: carB; carbamoyl-phosphate synthase small subunit: carA.
- 2-Oxoglutaramate => 2-Oxoglutarate. 2-Oxoglutaramate + H2O <=> 2-Oxoglutarate + Ammonia (R00269, EC 3.5.1.3). Catalysed by omega-amidase: M9189_04900.
- L-Glutamine => D-Glucosamine 6-phosphate. L-Glutamine + D-Fructose 6-phosphate <=> L-Glutamate + D-Glucosamine 6-phosphate (R00768, EC 2.6.1.16). Catalysed by glutamine---fructose-6-phosphate transaminase (isomerizing): glmS (M9189_09115).
- L-Glutamine => 5-Phosphoribosylamine. 5-Phosphoribosylamine + Diphosphate + L-Glutamate <=> L-Glutamine + 5-Phospho-alpha-D-ribose 1-diphosphate + H2O (R01072, EC 2.4.2.14). Catalysed by amidophosphoribosyltransferase: M9189_03420.
- Pyruvate => L-Alanine. L-Alanine + NAD+ + H2O <=> Pyruvate + Ammonia + NADH + H+ (R00396, EC 1.4.1.1). Catalysed by alanine dehydrogenase: M9189_12140.
- 2-Oxosuccinamate => Oxaloacetate. 2-Oxosuccinamate + H2O <=> Oxaloacetate + Ammonia (R00348, EC 3.5.1.3). Catalysed by omega-amidase: M9189_04900.
- L-Aspartate <=> Oxaloacetate. L-Aspartate + 2-Oxoglutarate <=> Oxaloacetate + L-Glutamate (R00355, EC 2.6.1.1). Catalysed by aspartate aminotransferase: M9189_02230, M9189_05770.
- L-Aspartate => Oxaloacetate. L-Aspartate + H2O + Oxygen <=> Oxaloacetate + Ammonia + Hydrogen peroxide (R00357, EC 1.4.3.16). Catalysed by L-aspartate oxidase: nadB (M9189_12875).
- L-Aspartate => L-Asparagine. ATP + L-Aspartate + Ammonia <=> AMP + Diphosphate + L-Asparagine (R00483, EC 6.3.1.1). Catalysed by aspartate--ammonia ligase: asnA (M9189_05830).
- L-Asparagine => L-Aspartate. L-Asparagine + H2O <=> L-Aspartate + Ammonia (R00485, EC 3.5.1.1). Catalysed by L-asparaginase: M9189_11585.
- L-Aspartate <=> D-Aspartate (R00491, EC 5.1.1.13). Catalysed by aspartate racemase: M9189_11790.
- L-Aspartate <=> L-Asparagine. ATP + L-Aspartate + L-Glutamine + H2O <=> AMP + Diphosphate + L-Asparagine + L-Glutamate (R00578, EC 6.3.5.4). Catalysed by asparagine synthase (glutamine-hydrolysing): M9189_00245, asnB (M9189_10845).
- L-Aspartate => N6-(1,2-Dicarboxyethyl)-AMP. GTP + IMP + L-Aspartate <=> GDP + Orthophosphate + N6-(1,2-Dicarboxyethyl)-AMP (R01135, EC 6.3.4.4). Catalysed by adenylosuccinate synthase: M9189_03970.
- N6-(1,2-Dicarboxyethyl)-AMP => Fumarate. N6-(1,2-Dicarboxyethyl)-AMP <=> Fumarate + AMP (R01083, EC 4.3.2.2). Catalysed by adenylosuccinate lyase: purB (M9189_07750).
- L-Aspartate => N-Carbamoyl-L-aspartate. Carbamoyl phosphate + L-Aspartate <=> Orthophosphate + N-Carbamoyl-L-aspartate (R01397, EC 2.1.3.2). Catalysed by aspartate carbamoyltransferase catalytic subunit: pyrB (M9189_07295); aspartate carbamoyltransferase regulatory subunit: pyrI (M9189_07290).
- L-Aspartate => N-(L-Arginino)succinate. ATP + L-Citrulline + L-Aspartate <=> AMP + Diphosphate + N-(L-Arginino)succinate (R01954, EC 6.3.4.5). Catalysed by argininosuccinate synthase: M9189_02000.
- N-(L-Arginino)succinate => Fumarate. N-(L-Arginino)succinate <=> Fumarate + L-Arginine (R01086, EC 4.3.2.1). Catalysed by argininosuccinate lyase: argH (M9189_02050).

The pathway described above: Alanine, aspartate and glutamate metabolism - Xiashengella succiniciproducens
KEGG pathway alkq00250
Class: Metabolism > Amino acid metabolism
